fwgem Scytosiphon promiscuus MALE: (4Z,7Z,10Z,13Z,16Z)-docosa-4,7,10,13,16-pentaenoate biosynthesis II (4-desaturase)
Organism: Scytosiphon promiscuus
3 reactions and 4 genes.

1. RXN-16112
   (7Z,10Z,13Z,16Z)-3-oxodocosatetraenoyl-CoA + NADPH + H+ → (3R,7Z,10Z,13Z,16Z)-3-hydroxydocosatetraenoyl-CoA + NADP+  (cytosol)
   Genes: S_promiscuus_M_contig5_14666_1

2. RXN-16113
   (3R,7Z,10Z,13Z,16Z)-3-hydroxydocosatetraenoyl-CoA → (2E,7Z,10Z,13Z,16Z)-docosapentaenoyl-CoA + H2O  (cytosol)
   Genes: (S_promiscuus_M_contig38_11619_1) or (S_promiscuus_M_contig9_18890_1)

3. RXN-16114
   (2E,7Z,10Z,13Z,16Z)-docosapentaenoyl-CoA + NADPH + H+ → NADP+ + adrenoyl-CoA  (cytosol)
   Genes: S_promiscuus_M_contig3_9347_1

Genes: S_promiscuus_M_contig5_14666_1, S_promiscuus_M_contig38_11619_1, S_promiscuus_M_contig9_18890_1, S_promiscuus_M_contig3_9347_1